Organism: Carica papaya
Source: MapMan bin assignment (PLAZA 5.0)

Large component ECR1 (1):
Cpa.g.sc147.13

Small component AXR1/AXL (1):
Cpa.g.sc87.77

MapMan bin: Protein homeostasis > ubiquitin-proteasome system > ubiquitin-fold protein conjugation > RUB/NEDD8 conjugation (neddylation) > RUB activating E1 heterodimer
Identifier: 19.2.2.3.2
Parent bin: Protein homeostasis > ubiquitin-proteasome system > ubiquitin-fold protein conjugation > RUB/NEDD8 conjugation (neddylation)
Child terms with annotated genes: Protein homeostasis > ubiquitin-proteasome system > ubiquitin-fold protein conjugation > RUB/NEDD8 conjugation (neddylation) > RUB activating E1 heterodimer > large component ECR1 (1); Protein homeostasis > ubiquitin-proteasome system > ubiquitin-fold protein conjugation > RUB/NEDD8 conjugation (neddylation) > RUB activating E1 heterodimer > small component AXR1/AXL (1)
